Organism: Leptospira jelokensis. Proteins placed by automatic annotation (unreviewed entries).

Other members. Genes: EHQ62_05920 (A0A4Z1A985)

Pathway: fatty acid beta-oxidation (lipid metabolism) in Leptospira jelokensis.
